Lipopolysaccharide biosynthesis - Geomonas paludis
KEGG pathway gpl00540
Organism: Geomonas paludis (Prokaryotes > Bacteria > Thermodesulfobacteriota > Geomonas)
Genes are placed on KEGG's reference pathway by orthology. The organism may not use every step.
Class: Metabolism > Glycan biosynthesis and metabolism

KDO2-lipid A biosynthesis, Raetz pathway, LpxL-LpxM type (module M00060, partly present):
1. UDP-N-acetyl-alpha-D-glucosamine => UDP-3-O-(3-hydroxytetradecanoyl)-N-acetylglucosamine. (3R)-3-Hydroxytetradecanoyl-[acyl-carrier protein] + UDP-N-acetyl-alpha-D-glucosamine <=> Acyl-carrier protein + UDP-3-O-(3-hydroxytetradecanoyl)-N-acetylglucosamine (R04567, EC 2.3.1.129). Catalysed by UDP-N-acetylglucosamine acyltransferase: lpxA (M1B72_03890).
2. UDP-3-O-(3-hydroxytetradecanoyl)-N-acetylglucosamine => UDP-3-O-(3-hydroxytetradecanoyl)-D-glucosamine. UDP-3-O-(3-hydroxytetradecanoyl)-N-acetylglucosamine + H2O <=> UDP-3-O-(3-hydroxytetradecanoyl)-D-glucosamine + Acetate (R04587, EC 3.5.1.108). Catalysed by UDP-3-O-[3-hydroxymyristoyl] N-acetylglucosamine deacetylase: lpxC (M1B72_04215).
3. UDP-3-O-(3-hydroxytetradecanoyl)-D-glucosamine => UDP-2,3-bis(3-hydroxytetradecanoyl)glucosamine. UDP-3-O-(3-hydroxytetradecanoyl)-D-glucosamine + (3R)-3-Hydroxytetradecanoyl-[acyl-carrier protein] <=> UDP-2,3-bis(3-hydroxytetradecanoyl)glucosamine + Acyl-carrier protein (R04550, EC 2.3.1.191). Catalysed by UDP-3-O-[3-hydroxymyristoyl] glucosamine N-acyltransferase: lpxD (M1B72_03880).
4. UDP-2,3-bis(3-hydroxytetradecanoyl)glucosamine => Lipid X. UDP-2,3-bis(3-hydroxytetradecanoyl)glucosamine + H2O <=> UMP + Lipid X (R04549, EC 3.6.1.54). Catalysed by UDP-2,3-diacylglucosamine hydrolase: M1B72_18810.
5. UDP-2,3-bis(3-hydroxytetradecanoyl)glucosamine + Lipid X => Lipid A disaccharide. UDP-2,3-bis(3-hydroxytetradecanoyl)glucosamine + Lipid X <=> UDP + Lipid A disaccharide (R04606, EC 2.4.1.182). Catalysed by lipid-A-disaccharide synthase: lpxB (M1B72_03895).
6. Lipid A disaccharide => 2,3,2'3'-Tetrakis(3-hydroxytetradecanoyl)-D-glucosaminyl-1,6-beta-D-glucosamine 1,4'-bisphosphate. ATP + Lipid A disaccharide <=> ADP + 2,3,2'3'-Tetrakis(3-hydroxytetradecanoyl)-D-glucosaminyl-1,6-beta-D-glucosamine 1,4'-bisphosphate (R04657, EC 2.7.1.130). Catalysed by tetraacyldisaccharide 4'-kinase: lpxK (M1B72_03915).
7. 2,3,2'3'-Tetrakis(3-hydroxytetradecanoyl)-D-glucosaminyl-1,6-beta-D-glucosamine 1,4'-bisphosphate => 3-Deoxy-D-manno-octulosonyl-lipid IV(A). 2,3,2'3'-Tetrakis(3-hydroxytetradecanoyl)-D-glucosaminyl-1,6-beta-D-glucosamine 1,4'-bisphosphate + CMP-3-deoxy-D-manno-octulosonate <=> 3-Deoxy-D-manno-octulosonyl-lipid IV(A) + CMP (R04658, EC 2.4.99.12). Catalysed by 3-deoxy-D-manno-octulosonic-acid transferase: M1B72_03910.
8. 3-Deoxy-D-manno-octulosonyl-lipid IV(A) => KDO2-lipid IVA. 3-Deoxy-D-manno-octulosonyl-lipid IV(A) + CMP-3-deoxy-D-manno-octulosonate <=> KDO2-lipid IVA + CMP (R05074, EC 2.4.99.13). Catalysed by 3-deoxy-D-manno-octulosonic-acid transferase: M1B72_03910.
9. KDO2-lipid IVA => Lauroyl-KDO2-lipid IV(A). Dodecanoyl-[acyl-carrier protein] + KDO2-lipid IVA <=> Lauroyl-KDO2-lipid IV(A) + Acyl-carrier protein (R05146, EC 2.3.1.241). Catalysed by Kdo2-lipid IVA lauroyltransferase/acyltransferase: M1B72_03905, M1B72_14415.
10. Lauroyl-KDO2-lipid IV(A) => KDO2-lipid A. Reaction R05075. No gene is listed for this step.

Further reactions:
* Lipid IVB => Deacyl-lipid IVB. Lipid IVB + H2O <=> Deacyl-lipid IVB + (R)-3-Hydroxymyristic acid (R12198, EC 3.1.1.-). Catalysed by lipid A 3-O-deacylase: M1B72_21905.
* 2,3,2'3'-Tetrakis(3-hydroxytetradecanoyl)-D-glucosaminyl-1,6-beta-D-glucosamine 1,4'-bisphosphate => Deacyl-lipid IVA. 2,3,2'3'-Tetrakis(3-hydroxytetradecanoyl)-D-glucosaminyl-1,6-beta-D-glucosamine 1,4'-bisphosphate + H2O <=> Deacyl-lipid IVA + (R)-3-Hydroxymyristic acid (R12199, EC 3.1.1.-). Catalysed by lipid A 3-O-deacylase: M1B72_21905.
* Octadecanoyl-[acyl-carrier protein] + H. pylori KDO2-lipid IVA <=> Stearoyl-KDO2-lipid IVA + Acyl-carrier protein (R12193, EC 2.3.1.-). Catalysed by Kdo2-lipid IVA lauroyltransferase/acyltransferase: M1B72_03905, M1B72_14415.
* 3-Deoxy-D-manno-octulosonyl-lipid IV(A) + CMP-3-deoxy-D-manno-octulosonate <=> Di[3-deoxy-D-manno-octulosonyl]-lipid IV(A) + CMP (R06285, EC 2.4.99.13). Catalysed by 3-deoxy-D-manno-octulosonic-acid transferase: M1B72_03910.

Other genes on the map:
* waaC (M1B72_03920): lipopolysaccharide heptosyltransferase I [K02841; EC 2.4.99.23]
